# Protein biosynthesis > translation initiation > Pre-Initiation Complex (PIC) module > eIF3 mRNA-to-PIC binding complex > component eIF3m

Organism: Chara braunii
Source: MapMan bin assignment (PLAZA 5.0)

Genes assigned to this bin (1):
- CBR_g38096

Identifier: 17.4.1.3.13
Parent bin: Protein biosynthesis > translation initiation > Pre-Initiation Complex (PIC) module > eIF3 mRNA-to-PIC binding complex
